EMBL GEMs Weissella ceti WS105: Fatty Acid Metabolism
Organism: Weissella ceti WS105
4 reactions.
The model file names no subsystems; reactions are grouped by the subsystem or pathway that their identifiers have in BiGG, VMH, KEGG or MetaCyc, so a group may be only a fragment of its pathway.

reaction | equation | compartment | EC | gene rule | PMID
DESAT18: Stearoyl CoA desaturase  n C180CoA   n C181CoA | H+ + NADPH + O2 + Stearoyl-CoA (n-C18:0CoA) => 2 H2O + NADP+ + Octadecenoyl-CoA (n-C18:1CoA) | cytosol | 1.14.19.1 | - | -
FAO10 | ATP + 9 CoA + 7 FAD + 8 H2O + 8 NAD+ + Octadecenoate (n-C18:1) => 9 Acetyl-CoA + AMP + 7 FADH2 + 8 H+ + 8 NADH + Diphosphate | cytosol | - | - | -
FAO3: Fatty acid oxidation (octadecanoate) | ATP + 9 CoA + 8 FAD + 8 H2O + 8 NAD+ + Octadecanoate (n-C18:0) => 9 Acetyl-CoA + AMP + 8 FADH2 + 8 H+ + 8 NADH + Diphosphate | cytosol | - | - | -
FAS200 | 3 H+ + Malonyl-CoA + 2 NADPH + Octadecanoate (n-C18:0) => CO2 + CoA + H2O + 2 NADP+ + Arachidic acid | cytosol | - | - | -